AGORA2 Paracoccus yeei ATCC BAA 599, a genome-scale metabolic model of Paracoccus yeei ATCC BAA 599: subsystems with one or two reactions
Reactions are grouped by the subsystem they have in other AGORA2 strains.

Polycyclic aromatic hydrocarbon degradation
- 1-Hydroxy-2-naphthoate + 2 proton + Nicotinamide adenine dinucleotide - reduced + O2 -> 1,2-Naphthalenediol + Carbon dioxide + Water + Nicotinamide adenine dinucleotide in the cytoplasm. Salicylate hydroxylase (EC 1.14.13.1), encoded by g.242186.CDS.3403 or g.242186.CDS.3460.
- proton + Nicotinamide adenine dinucleotide - reduced + O2 + Salicylic acid, o-Hydroxybenzoic acid -> Catechol + Carbon dioxide + Water + Nicotinamide adenine dinucleotide in the cytoplasm. salicylate,NADH:oxygen oxidoreductase (1-hydroxylating, decarboxylating) (EC 1.14.13.1), encoded by g.242186.CDS.3403 or g.242186.CDS.3460.

Aminobenzoate degradation
- 4-nitrophenyl phosphate(2-) + Water -> proton + hydrogenphosphate + 4-Hydroxynitrobenzene, p-Nitrophenol in the cytoplasm. 4-Nitrophenyl phosphate phosphohydrolase (EC 3.1.3.1, 3.1.3.2, 3.1.3.41), encoded by g.242186.CDS.2568 or g.242186.CDS.2682 or g.242186.CDS.354 or g.242186.CDS.1229 or g.242186.CDS.2064 or g.242186.CDS.3668 or g.242186.CDS.761 or g.242186.CDS.1356 or g.242186.CDS.2201 or g.242186.CDS.2870 or g.242186.CDS.3305 or g.242186.CDS.65 or g.242186.CDS.1579 or g.242186.CDS.1768 or g.242186.CDS.2228 or g.242186.CDS.1026 or g.242186.CDS.1823 or g.242186.CDS.4044 or g.242186.CDS.1958 or g.242186.CDS.1007.
- Benzamide + Water -> benzoate + Ammonium in the cytoplasm. Acylamide aminohydrolase (EC 3.5.1.4), encoded by g.242186.CDS.2047.

Vitamin A metabolism
- beta-carotene + O2 -> 2 All-trans-Retinal in the cytoplasm. Beta-Carotene Dioxygenase (EC 1.13.11.63, 1.14.99.36), encoded by g.242186.CDS.3304.
- Nicotinamide adenine dinucleotide + All-trans-Retinol <-> proton + Nicotinamide adenine dinucleotide - reduced + All-trans-Retinal in the cytoplasm. Retinol Dehydrogenase (All-Trans) (EC 1.1.1.1, 1.1.1.105), encoded by g.242186.CDS.2345 or g.242186.CDS.4170 or g.242186.CDS.973 or g.242186.CDS.997 or g.242186.CDS.2853 or g.242186.CDS.566.

Transport, extracellular
- Benzamide [extracellular] <-> Benzamide [periplasm]. Benzamide diffusion extracellular to periplasm, no gene assigned.
- proton + Nicotinamide adenine dinucleotide - reduced + 2 Nitric oxide <-> Water + Nitrous oxide + Nicotinamide adenine dinucleotide in the cytoplasm. NADH:flavorubredoxin oxidoreductase, reversible (EC 1.7.99.7), encoded by g.242186.CDS.1406 or g.242186.CDS.1087.

Methane metabolism
- hydroxymethylglutathione + Nicotinamide adenine dinucleotide <-> S-formylglutathionate(1-) + proton + Nicotinamide adenine dinucleotide - reduced in the cytoplasm. formaldehyde dehydrogenase (EC 1.1.1, 1.1.1.284), encoded by g.242186.CDS.3521.
- S-(hydroxymethyl)glutathione(1-) + Nicotinamide adenine dinucleotide phosphate <-> S-formylglutathionate(1-) + proton + Nicotinamide adenine dinucleotide phosphate - reduced in the cytoplasm. S-(hydroxymethyl)glutathione:NADP+ oxidoreductase (EC 1.1.1.284), encoded by g.242186.CDS.3521.

Nucleotide sugar metabolism
- dTTP + D-Glucose 1-phosphate + proton -> dTDP-glucose(2-) + Diphosphate in the cytoplasm. Glucose-1-Phosphate Thymidylyltransferase (EC 2.7.7.24), encoded by g.242186.CDS.2897.
- dTDP-glucose(2-) -> dTDP-4-dehydro-6-deoxy-alpha-D-glucose(2-) + Water in the cytoplasm. DTDPglucose 4, 6-Dehydratase (EC 4.2.1.46), encoded by g.242186.CDS.3256 or g.242186.CDS.2086.

tRNA Charging
- ATP + L-glutamate + tRNA (Glu) -> AMP + L-Glutamyl-tRNA(Glu) + Diphosphate in the cytoplasm. Glutamyl-tRNA synthetase (EC 6.1.1.17), encoded by g.242186.CDS.330.

Tetrahydrobiopterin metabolism
- GTP + Water -> 7,8-dihydroneopterin 3-triphosphate(4-) + Formate + proton in the cytoplasm. GTP Cyclohydrolase I (EC 3.5.4.16), encoded by g.242186.CDS.2816 or g.242186.CDS.613.
- 4a-hydroxytetrahydrobiopterin -> 6,7-dihydrobiopterin + Water in the cytoplasm. Tetrahydrobiopterin-4A-Carbinolamine Dehydratase, encoded by g.242186.CDS.167.

Miscellaneous
- Carbon dioxide + Water <-> proton + Bicarbonate in the cytoplasm. Carboxylic Acid Dissociation (EC 4.2.1.1), encoded by g.242186.CDS.1802.
- Hydrogen peroxide + methanol -> formaldehyde + 2 Water in the cytoplasm. Peroxidase (Multiple Substrates) (EC 1.11.1.21, 1.11.1.6, 1.11.1.7), encoded by g.242186.CDS.2820 or g.242186.CDS.1130 or g.242186.CDS.1671 or g.242186.CDS.2472 or g.242186.CDS.4039 or g.242186.CDS.1424 or g.242186.CDS.4146 or g.242186.CDS.2820.

Biosynthesis of siderophore group nonribosomal peptides
- Water + Isochorismate -> 2,3-Dihydro-2,3-dihydroxybenzoate + Pyruvate in the cytoplasm. isochorismatase (EC 3.3.2.1), encoded by g.242186.CDS.3189.

Squalene and cholesterol synthesis
- Isopentenyl diphosphate <-> Dimethylallyl diphosphate in the cytoplasm. Isopentenyl-Diphosphate D-Isomerase (EC 5.3.3.2), encoded by g.242186.CDS.1620.
- ATP + (R)-mevalonate -> (R)-5-phosphonatomevalonate(3-) + ADP + proton in the cytoplasm. Mevalonate Kinase (ATP) Cytosol, encoded by g.242186.CDS.2359 or g.242186.CDS.774 or g.242186.CDS.905.

Taurine and hypotaurine metabolism
- L-cysteate(1-) + proton -> Carbon dioxide + Taurine in the cytoplasm. 3-Sulfoalanine Carboxy-Lyase (EC 4.1.1.15, 4.1.1.29), encoded by g.242186.CDS.2151 or g.242186.CDS.2829.

Oxidative phosphorylation
- Water + Diphosphate -> proton + 2 hydrogenphosphate in the cytoplasm. Inorganic Diphosphatase (EC 3.6.1.1), encoded by g.242186.CDS.1808.

Carbon fixation in photosynthetic organisms
- Carbon dioxide + Water + D-Ribulose 1,5-bisphosphate <-> 2 3-Phospho-D-glycerate + 2 proton in the cytoplasm. D-Ribulose 1,5-bisphosphate carboxy-lyase (dimerizing) (EC 4.1.1.39), encoded by g.242186.CDS.2299 or g.242186.CDS.2818.

Bile acid synthesis
- choloyl-CoA(4-) + Water -> Cholate + Coenzyme A + proton in the cytoplasm. Palmitoyl Coenzyme A Hydrolase, encoded by g.242186.CDS.691.
- Nicotinamide adenine dinucleotide + 5beta-cholestane-3alpha,7alpha,26-triol <-> proton + Nicotinamide adenine dinucleotide - reduced + 3alpha,7alpha-dihydroxy-5beta-cholestan-26-al in the cytoplasm. Alcohol Dehydrogenase Bile Acid Biosynthesis, encoded by g.242186.CDS.2853 or g.242186.CDS.566 or g.242186.CDS.973 or g.242186.CDS.4170 or g.242186.CDS.2345 or g.242186.CDS.997.

Selenoamino acid metabolism
- Water + Se-Adenosylselenohomocysteine -> Adenosine + Selenohomocysteine in the cytoplasm. Se-Adenosylselenohomocysteine Hydrolase (EC 3.3.1.1), encoded by g.242186.CDS.3189.
- ATP + Water + Selenide -> AMP + hydrogenphosphate + Selenophosphate in the cytoplasm. Selenophosphate Synthase (EC 2.7.9.3), encoded by g.242186.CDS.991.

Steroid metabolism
- 3beta-hydroxyandrost-5-en-17-one 3-sulfate(1-) + Water -> 3beta-hydroxyandrost-5-en-17-one + proton + sulfate in the cytoplasm. Steryl-Sulfatase (EC 3.1.6.2), encoded by g.242186.CDS.2176.

Others
- Ubiquinone-8 + Tricarballylate -> cis-Aconitate + Ubiquinol-8 in the cytoplasm. Tricarballylate oxidase, encoded by g.242186.CDS.3628 and g.242186.CDS.3458.
- Water + Peptide-L-methionine + Oxidized thioredoxin <-> Peptide-L-methionine (R)-S-oxide + Reduced thioredoxin in the cytoplasm. Peptide-methionine thioredoxin-disulfide S-oxidoreductase, encoded by g.242186.CDS.728 or g.242186.CDS.282 or g.242186.CDS.3126.

Drug metabolism
- 2 proton [periplasm] + Nicotinamide adenine dinucleotide - reduced [cytoplasm] + Nicotinamide adenine dinucleotide phosphate [cytoplasm] -> 2 proton [cytoplasm] + Nicotinamide adenine dinucleotide [cytoplasm] + Nicotinamide adenine dinucleotide phosphate - reduced [cytoplasm]. NAD(P) transhydrogenase, periplasmatic (EC 1.6.1.1), no gene assigned.